Pathway: Epstein-Barr virus infection - Macrotis lagotis (bilby)
KEGG pathway mlao05169
Organism: Macrotis lagotis (bilby) (Eukaryotes > Animals > Mammals > other Metatheria)
Projected from a reference pathway through KEGG orthologs, so not all of it need apply to this organism.
Only part of this genome's gene assignments is listed here.
Class: Human Diseases > Infectious disease: viral

## Interactions and regulation (reference wiring, genes placed by orthology)
Key: -> activation, -| inhibition, => induced expression, =| repressed expression, --- binding, -+- dissociation, ..> indirect effect, -/- lost interaction, ... state change.
141517769 [TLR2]/141517771 [TLR2] -> MYD88
MYD88 -> IRAK4/IRAK1
IRAK4/IRAK1 -> TAB1/TAB2
the complex of TRAF6 + MAP3K7 + TAB1/TAB2 -> CHUK/IKBKB/IKBKG (phosphorylation)
CHUK/IKBKB/IKBKG phosphorylates NFKBIB/NFKBIA
NFKB1/RELA -+- NFKBIB/NFKBIA
NFKB1/RELA => TNF
TRAF3 -> the complex of TBK1 + IKBKE
JAK1 -> the complex of STAT1 + STAT2 + IRF9
the complex of STAT1 + STAT2 + IRF9 => 141501628 [OAS]
APAF1 -> CASP9
CASP9 -> CASP3/141517643 [CASP3]
TYK2 -> the complex of STAT1 + STAT2 + IRF9
the complex of TAP1/141489592 [ABCB2]/141523428 [ABCB3] + TAPBP --- the complex of PDIA3 + CALR/141510949 [CALR]
the complex of SIN3A + SAP30L/SAP30 + NCOR2 + HDAC2/HDAC1 -| RBPJL/RBPJ
RBPJL/RBPJ => HES1/HES4; RUNX3; MYC
USP7 -> TP53
TP53 => CDKN1A; GADD45G/GADD45B/GADD45A; BAX; BAK1; DDB2; POLK
TRAF3/TRAF5 -> PIK3CA group (PIK3CA, PIK3CB, PIK3CD, PIK3R1, PIK3R2, PIK3R3); MAP3K14 (indirect effect)
MAP3K14 -> CHUK (phosphorylation)
CHUK -> NFKB2 (phosphorylation)
NFKB2 => ENTPD3/ENTPD8/ENTPD1; ITGAL; VIM; TNFAIP3; BCL2
PIK3CA group -> Phosphatidylinositol-3,4,5-trisphosphate
Phosphatidylinositol-3,4,5-trisphosphate -> AKT1/AKT2/AKT3
NFKB1/RELA => ENTPD3/ENTPD8/ENTPD1; ITGAL; VIM; TNFAIP3; BCL2
MDM2 -| TP53 (ubiquitination)
TRADD -> MAP3K14 (indirect effect)
TRADD -> the complex of TRAF6 + TAB1/TAB2 + MAP3K7; the complex of TRAF2 + RIPK1
the complex of TRAF2 + RIPK1 -> MAP2K3/MAP2K6
MAP2K3/MAP2K6 -> MAPK11 group (MAPK11, MAPK12, MAPK13, MAPK14) (phosphorylation)
MAPK11 group -> JUN (phosphorylation)
JUN => ENTPD3/ENTPD8/ENTPD1; ITGAL; VIM; TNFAIP3; BCL2
MAP3K7 -> CHUK/IKBKB/IKBKG; MAP2K4/MAP2K7 (phosphorylation)
MAP2K4/MAP2K7 -> MAPK9/MAPK10/MAPK8 (phosphorylation)
MAPK9/MAPK10/MAPK8 -> JUN (phosphorylation)
NEDD4 -| LYN; SYK (ubiquitination)
SYK -> PIK3CA group
PIK3CA group -> RAC1
LYN -> PIK3CA group
JAK3 -> the complex of STAT1 + STAT3
SKP2 -| CDKN1B (ubiquitination)
CDKN1B -| the complex of CDK4/CDK6 + CCND1/CCND2/CCND3; the complex of CDK2 + CCNA1 group (CCNA1, CCNA2, CCNE2, CCNE1)
the complex of CDK2 + CCNA1 group phosphorylates RB1
RB1 -+- E2F1/E2F2/E2F3
the complex of CDK4/CDK6 + CCND1/CCND2/CCND3 phosphorylates RB1
CDKN1A -| the complex of CDK4/CDK6 + CCND1/CCND2/CCND3; the complex of CDK2 + CCNA1 group
SKP2 -> RB1 (ubiquitination)
LYN -> the complex of BTK + BLNK
LYN -> LYN (indirect effect)
the complex of BTK + BLNK -> PLCG2
PLCG2 -> D-myo-Inositol 1,4,5-trisphosphate
SYK -> the complex of BTK + BLNK
SYK -> SYK (indirect effect)

## Genes
PIK3CA (141490744): phosphatidylinositol-4,5-bisphosphate 3-kinase catalytic subunit alpha/beta/delta [K00922; EC 2.7.1.153]
PIK3CB (141507321): phosphatidylinositol-4,5-bisphosphate 3-kinase catalytic subunit alpha/beta/delta [K00922; EC 2.7.1.153]
PIK3CD (141509177): phosphatidylinositol-4,5-bisphosphate 3-kinase catalytic subunit alpha/beta/delta [K00922; EC 2.7.1.153]
ENTPD3 (141494428): apyrase [K01510; EC 3.6.1.5]
ENTPD8 (141505092): apyrase [K01510; EC 3.6.1.5]
ENTPD1 (141521110): apyrase [K01510; EC 3.6.1.5]
APAF1 (141515243): apoptotic protease-activating factor [K02084]
CDK4 (141515031): cyclin-dependent kinase 4 [K02089; EC 2.7.11.22]
CDK6 (141492488): cyclin-dependent kinase 6 [K02091; EC 2.7.11.22]
BAX (141509889): apoptosis regulator BAX [K02159]
BCL2 (141500619): apoptosis regulator Bcl-2 [K02161]
141517643: caspase 3 [K02187; EC 3.4.22.56]
CASP3 (141517644): caspase 3 [K02187; EC 3.4.22.56]
CDK2 (141515115): cyclin-dependent kinase 2 [K02206; EC 2.7.11.22]
NFKB1 (141517302): nuclear factor NF-kappa-B p105 subunit [K02580]
NFKBIB (141509441): NF-kappa-B inhibitor beta [K02581]
PIK3R1 (141498262): phosphoinositide-3-kinase regulatory subunit alpha/beta/delta [K02649]
PIK3R2 (141501125): phosphoinositide-3-kinase regulatory subunit alpha/beta/delta [K02649]
PIK3R3 (141512534): phosphoinositide-3-kinase regulatory subunit alpha/beta/delta [K02649]
RIPK1 (141496822): receptor-interacting serine/threonine-protein kinase 1 [K02861; EC 2.7.11.1]
PSMD2 (141489024): 26S proteasome regulatory subunit N1 [K03028]
PSMD14 (141507837): 26S proteasome regulatory subunit N11 [K03030]
PSMD8 (141509460): 26S proteasome regulatory subunit N12 [K03031]
PSMD1 (141489056): 26S proteasome regulatory subunit N2 [K03032]
PSMD3 (141513822): 26S proteasome regulatory subunit N3 [K03033]
PSMD12 (141514185): 26S proteasome regulatory subunit N5 [K03035]
PSMD11 (141488681): 26S proteasome regulatory subunit N6 [K03036]
PSMD6 (141496345): 26S proteasome regulatory subunit N7 [K03037]
PSMD7 (141497581): 26S proteasome regulatory subunit N8 [K03038]
PSMD13 (141518543): 26S proteasome regulatory subunit N9 [K03039]
PSMC2 (141493098): 26S proteasome regulatory subunit T1 [K03061]
PSMC1 (141522249): 26S proteasome regulatory subunit T2 [K03062]
PSMC4 (141509412): 26S proteasome regulatory subunit T3 [K03063]
PSMC6 (141506512): 26S proteasome regulatory subunit T4 [K03064]
PSMC3 (141518523): 26S proteasome regulatory subunit T5 [K03065]
PSMC5 (141514030): 26S proteasome regulatory subunit T6 [K03066]
TNF (141489601): tumor necrosis factor superfamily, member 2 [K03156]
TRADD (141499951): tumor necrosis factor receptor type 1-associated DEATH domain protein [K03171]
TRAF2 (141505114): TNF receptor-associated factor 2 [K03173; EC 2.3.2.27]
TRAF3 (141506394): TNF receptor-associated factor 3 [K03174]
TRAF6 (141518465): TNF receptor-associated factor 6 [K03175; EC 2.3.2.27]
POLK (141502213): DNA polymerase kappa [K03511; EC 2.7.7.7]
SKP2 (141499860): F-box and leucine-rich repeat protein 1 (S-phase kinase-associated protein 2) [K03875]
MYC (141498733): Myc proto-oncogene protein [K04377]
RAC1 (141498518): Ras-related C3 botulinum toxin substrate 1 [K04392]
CASP9 (141509111): caspase 9 [K04399; EC 3.4.22.62]
GADD45G (141500401): growth arrest and DNA-damage-inducible protein [K04402]
GADD45B (141500982): growth arrest and DNA-damage-inducible protein [K04402]
GADD45A (141512352): growth arrest and DNA-damage-inducible protein [K04402]
TAB1 (141515424): TAK1-binding protein 1 [K04403]
TAB2 (141488070): TAK1-binding protein 2 [K04404]
MAP3K7 (141487696): mitogen-activated protein kinase kinase kinase 7 [K04427; EC 2.7.11.25]
MAP2K4 (141514360): mitogen-activated protein kinase kinase 4 [K04430; EC 2.7.12.2]
MAP2K7 (141501256): mitogen-activated protein kinase kinase 7 [K04431; EC 2.7.12.2]
MAP2K3 (141501424): mitogen-activated protein kinase kinase 3 [K04432; EC 2.7.12.2]
MAP2K6 (141514157): mitogen-activated protein kinase kinase 6 [K04433; EC 2.7.12.2]
MAPK9 (141505911): mitogen-activated protein kinase 8/9/10 (c-Jun N-terminal kinase) [K04440; EC 2.7.11.24]
MAPK10 (141517534): mitogen-activated protein kinase 8/9/10 (c-Jun N-terminal kinase) [K04440; EC 2.7.11.24]
MAPK8 (141521017): mitogen-activated protein kinase 8/9/10 (c-Jun N-terminal kinase) [K04440; EC 2.7.11.24]
MAPK11 (141515526): p38 MAP kinase [K04441; EC 2.7.11.24]
MAPK12 (141515527): p38 MAP kinase [K04441; EC 2.7.11.24]
MAPK13 (141523336): p38 MAP kinase [K04441; EC 2.7.11.24]
MAPK14 (141523339): p38 MAP kinase [K04441; EC 2.7.11.24]
JUN (141512408): transcription factor AP-1 [K04448]
TP53 (141514581): tumor protein p53 [K04451]
AKT1 (141506437): RAC serine/threonine-protein kinase [K04456; EC 2.7.11.1]
AKT2 (141509479): RAC serine/threonine-protein kinase [K04456; EC 2.7.11.1]
AKT3 (141513246): RAC serine/threonine-protein kinase [K04456; EC 2.7.11.1]
MAP3K14 (141513988): mitogen-activated protein kinase kinase kinase 14 [K04466; EC 2.7.11.25]
CHUK (141520783): inhibitor of nuclear factor kappa-B kinase subunit alpha [K04467; EC 2.7.11.10]
NFKB2 (141521355): nuclear factor of kappa light polypeptide gene enhancer in B-cells 2 [K04469]
CCND1 (141518657): G1/S-specific cyclin-D1 [K04503]
STAT3 (141513744): signal transducer and activator of transcription 3 [K04692]
IRF9 (141521855): interferon regulatory factor 9 [K04693]
MYD88 (141496587): myeloid differentiation primary response protein MyD88 [K04729]
IRAK1 (141503224): interleukin-1 receptor-associated kinase 1 [K04730; EC 2.7.11.1]
IRAK4 (141493458): interleukin-1 receptor-associated kinase 4 [K04733; EC 2.7.11.1]
NFKBIA (141506536): NF-kappa-B inhibitor alpha [K04734]
RELA (141518767): transcription factor p65 [K04735]
TBK1 (141515001): TANK-binding kinase 1 [K05410; EC 2.7.11.10]
141499732: interferon alpha-1-like [K05414]
141499883: interferon alpha-16-like [K05414]
141499931: interferon alpha-16-like [K05414]
141499977: interferon alpha-16-like [K05414]
141489592: ATP-binding cassette, subfamily B (MDR/TAP), member 2 [K05653; EC 7.4.2.14]
TAP1 (141523424): ATP-binding cassette, subfamily B (MDR/TAP), member 2 [K05653; EC 7.4.2.14]
141523428: ATP-binding cassette, subfamily B (MDR/TAP), member 3 [K05654; EC 7.4.2.14]
ITGAL (141502867): integrin alpha L [K05718]
LYN (141497294): tyrosine-protein kinase Lyn [K05854; EC 2.7.10.2]
SYK (141500571): spleen tyrosine kinase [K05855; EC 2.7.10.2]
PLCG2 (141504622): phosphatidylinositol phospholipase C, gamma-2 [K05859; EC 3.1.4.11]
RBPJL (141488706): recombining binding protein suppressor of hairless [K06053]
RBPJ (141518028): recombining binding protein suppressor of hairless [K06053]
HES1 (141491556): hairy and enhancer of split 1 [K06054]
HES4 (141509333): hairy and enhancer of split 1 [K06054]
SNW1 (141522294): SNW domain-containing protein 1 [K06063]
NCOR2 (141501452): nuclear receptor co-repressor 2 [K06065]
HDAC2 (141487830): histone deacetylase 1/2 [K06067; EC 3.5.1.98]
HDAC1 (141508787): histone deacetylase 1/2 [K06067; EC 3.5.1.98]
CD247 (141512740): CD3Z antigen, zeta polypeptide [K06453]
CD19 (141495725): B-lymphocyte antigen CD19 [K06465]
RB1 (141508468): retinoblastoma-associated protein [K06618]
E2F3 (141502290): transcription factor E2F3 [K06620]
CDKN1B (141493351): cyclin-dependent kinase inhibitor 1B [K06624]
CDKN1A (141523321): cyclin-dependent kinase inhibitor 1A [K06625]
CCNE2 (141497575): G1/S-specific cyclin-E1 [K06626]
CCNE1 (141505538): G1/S-specific cyclin-E1 [K06626]
CCNA1 (141508548): cyclin-A [K06627]
CCNA2 (141517378): cyclin-A [K06627]
MDM2 (141514928): E3 ubiquitin-protein ligase Mdm2 [K06643; EC 2.3.2.27]
IKBKB (141504197): inhibitor of nuclear factor kappa-B kinase subunit beta [K07209; EC 2.7.11.10]
IKBKG (141500687): inhibitor of nuclear factor kappa-B kinase subunit gamma [K07210]
IKBKE (141513055): inhibitor of nuclear factor kappa-B kinase subunit epsilon [K07211; EC 2.7.11.10]
BTK (141503202): Bruton agammaglobulinemia tyrosine kinase [K07370; EC 2.7.10.2]
BLNK (141521102): B-cell linker protein [K07371]
VIM (141492550): vimentin [K07606]
B2M (141522144): beta-2-microglobulin [K08055]
PDIA3 (141522123): protein disulfide-isomerase A3 [K08056; EC 5.3.4.1]
CALR (141500389): calreticulin [K08057]
141510949: calreticulin [K08057]
TAPBP (141523406): TAP binding protein (tapasin) [K08058]
RUNX3 (141508967): runt-related transcription factor 3 [K09279]
E2F2 (141508999): transcription factor E2F2 [K09389]
TRAF5 (141513098): TNF receptor-associated factor 5 [K09849]
DDB2 (141518514): DNA damage-binding protein 2 [K10140]
CCND2 (141493377): G1/S-specific cyclin-D2 [K10151]
CCND3 (141523609): G1/S-specific cyclin-D3 [K10152]
141517769: toll-like receptor 2 [K10159]
141517771: LOW QUALITY PROTEIN: toll-like receptor 2 [K10159]
NEDD4 (141521747): E3 ubiquitin-protein ligase NEDD4 [K10591; EC 2.3.2.26]
SEM1 (141494302): 26 proteasome complex subunit DSS1 [K10881]
JAK1 (141512373): Janus kinase 1 [K11217; EC 2.7.10.2]
JAK3 (141501144): Janus kinase 3 [K11218; EC 2.7.10.2]
TYK2 (141500283): non-receptor tyrosine-protein kinase TYK2 [K11219; EC 2.7.10.2]
STAT1 (141507626): signal transducer and activator of transcription 1 [K11220]
STAT2 (141515089): signal transducer and activator of transcription 2 [K11221]
SIN3A (141520853): paired amphipathic helix protein Sin3a [K11644]
USP7 (141495240): ubiquitin carboxyl-terminal hydrolase 7 [K11838; EC 3.4.19.12]
TNFAIP3 (141488011): tumor necrosis factor, alpha-induced protein 3 [K11859; EC 3.4.19.12]
RIGI (141498778): ATP-dependent RNA helicase DDX58 [K12646; EC 5.6.2.6]
BAK1 (141523391): Bcl-2 homologous antagonist/killer [K14021]
141501628: 2'-5'-oligoadenylate synthetase [K14216; EC 2.7.7.84]
BCL2L11 (141504331): Bcl-2-like protein 11 [K16341]
E2F1 (141505884): transcription factor E2F1 [K17454]
SAP30L (141506103): histone deacetylase complex subunit SAP30 [K19202]
SAP30 (141517687): histone deacetylase complex subunit SAP30 [K19202]
TAPBPL (141496696): tapasin-related protein [K28445]
